5-phospho-alpha-D-ribose 1-diphosphate biosynthesis in Oncorhynchus kisutch

Class: Metabolic intermediate biosynthesis. Proteins placed by automatic annotation (unreviewed entries).

Other members. Genes: prps1a (A0A8C7HF18), LOC109904958 (A0A8C7J7I9), LOC109875660 (A0A8C7KRL6), LOC109883714 (A0A8C7L5R5)
